AMP biosynthesis via de novo pathway in Castor canadensis

Class: Purine metabolism. Proteins placed by automatic annotation (unreviewed entries).

Sub-pathway: AMP from IMP
Step 1 of 2: adenylosuccinate synthase (EC 6.3.4.4). Genes: Adss2 (A0A250YIC4), Adss1 (A0A8B7V7B3)
  IMP + L-aspartate + GTP = N(6)-(1,2-dicarboxyethyl)-AMP + GDP + phosphate + 2 H(+) [RHEA:15753]
